A KEGG organism pathway
Organism: Enterococcus faecium Aus0085 (Prokaryotes > Bacteria > Bacilli > Enterococcus)
Genes are placed on KEGG's reference pathway by orthology. The organism may not use every step.

Genes:
EFAU085_01451: bacterial extracellular solute-binding protein, family 3 [K02424]
rpoD (EFAU085_01112): RNA polymerase sigma factor RpoD [K03086]
EFAU085_02104: RNA polymerase factor sigma-54 [K03092]

The pathway described above: Flagellar assembly - Enterococcus faecium Aus0085
KEGG pathway efau02040
Class: Cellular Processes > Cell motility
